Pathway: Phenylalanine metabolism - Billgrantia antri
KEGG pathway hsv00360
Organism: Billgrantia antri (Prokaryotes > Bacteria > other Gammaproteobacteria > Billgrantia)
Genes are placed on KEGG's reference pathway by orthology. The organism may not use every step.
Class: Metabolism > Amino acid metabolism

## Reactions
* trans-3-Hydroxycinnamate => trans-2,3-Dihydroxycinnamate. trans-3-Hydroxycinnamate + Oxygen + NADH + H+ <=> trans-2,3-Dihydroxycinnamate + H2O + NAD+ (R06787, EC 1.14.13.127). Catalysed by 3-(3-hydroxy-phenyl)propionate hydroxylase: HNO53_00280, HNO53_00350.
* (3S)-3-Hydroxyadipyl-CoA => 3-Oxoadipyl-CoA. (3S)-3-Hydroxyadipyl-CoA + NAD+ <=> 3-Oxoadipyl-CoA + NADH + H+ (R06941, EC 1.1.1.157). Catalysed by 3-hydroxybutyryl-CoA dehydrogenase: HNO53_06745, HNO53_10575.
* 3-(3-Hydroxyphenyl)propanoic acid => 3-(2,3-Dihydroxyphenyl)propanoate. 3-(3-Hydroxyphenyl)propanoic acid + Oxygen + NADH + H+ <=> 3-(2,3-Dihydroxyphenyl)propanoate + H2O + NAD+ (R06786, EC 1.14.13.127). Catalysed by 3-(3-hydroxy-phenyl)propionate hydroxylase: HNO53_00280, HNO53_00350.
* Phenylpyruvate <=> L-Phenylalanine. L-Phenylalanine + 2-Oxoglutarate <=> Phenylpyruvate + L-Glutamate (R00694, EC 2.6.1.1, 2.6.1.9). Catalysed by aspartate aminotransferase: HNO53_13150; histidinol-phosphate aminotransferase: HNO53_10855, HNO53_19775.
* Phenylpyruvate => 2-Hydroxyphenylacetate. Phenylpyruvate + Oxygen <=> 2-Hydroxyphenylacetate + CO2 (R01372, EC 1.13.11.27). Catalysed by 4-hydroxyphenylpyruvate dioxygenase: hppD (HNO53_11705).
* 2-Phenylacetamide => Phenylacetic acid. 2-Phenylacetamide + H2O <=> Phenylacetic acid + Ammonia (R02540, EC 3.5.1.4). Catalysed by amidase: HNO53_15510.
* L-Phenylalanine => 2-Phenylacetamide. L-Phenylalanine + Oxygen <=> 2-Phenylacetamide + CO2 (R00698, EC 1.11.1.21). Catalysed by catalase-peroxidase: katG (HNO53_06585), katG (HNO53_12185).
* L-Phenylalanine => L-Tyrosine. Tetrahydrobiopterin + L-Phenylalanine + Oxygen <=> Dihydrobiopterin + L-Tyrosine + H2O (R01795, EC 1.14.16.1). Catalysed by phenylalanine-4-hydroxylase: HNO53_11760.
